Peptidoglycan recycling in Legionella brunensis

Class: Cell wall biogenesis. Proteins placed by automatic annotation (unreviewed entries).

Member: anhydro-N-acetylmuramic acid kinase (EC 2.7.1.170). Genes: anmK (Lbru_2505, A0A0W0S5L3)
  1,6-anhydro-N-acetyl-beta-muramate + ATP + H2O = N-acetyl-D-muramate 6-phosphate + ADP + H(+) [RHEA:24952]
